A KEGG organism pathway
Organism: Acidovorax radicis (Prokaryotes > Bacteria > Betaproteobacteria > Acidovorax)
Genes are placed on KEGG's reference pathway by orthology. The organism may not use every step.

## Reactions
  5-Aminopentanoate <=> 5-Oxopentanoate. 5-Aminopentanoate + 2-Oxoglutarate <=> 5-Oxopentanoate + L-Glutamate (R02274, EC 2.6.1.48). Catalysed by 5-aminovalerate/4-aminobutyrate aminotransferase: gabT (KI609_12960).
  5-Oxopentanoate <=> Glutarate. 5-Oxopentanoate + NAD+ + H2O <=> Glutarate + NADH + H+ (R02401, EC 1.2.1.20). Catalysed by succinate-semialdehyde dehydrogenase / glutarate-semialdehyde dehydrogenase: KI609_08080, KI609_12985, KI609_19110.
  Glutarate => Glutaryl-CoA. Glutarate + Succinyl-CoA <=> Glutaryl-CoA + Succinate (R13035, EC 2.8.3.-). Catalysed by glutaryl-CoA transferase: KI609_00610, KI609_00815, KI609_17180.
  Glutaryl-CoA => Crotonoyl-CoA. Glutaryl-CoA + Electron-transferring flavoprotein <=> Crotonoyl-CoA + Reduced electron-transferring flavoprotein + CO2 (R02488, EC 1.3.8.6). Catalysed by glutaryl-CoA dehydrogenase: KI609_17175.
  Crotonoyl-CoA => (S)-3-Hydroxybutanoyl-CoA. (S)-3-Hydroxybutanoyl-CoA <=> Crotonoyl-CoA + H2O (R03026, EC 4.2.1.17). Catalysed by enoyl-CoA hydratase: KI609_04465.
  Acetoacetyl-CoA => Acetyl-CoA. 2 Acetyl-CoA <=> CoA + Acetoacetyl-CoA (R00238, EC 2.3.1.9). Catalysed by acetyl-CoA C-acetyltransferase: KI609_00875, KI609_03560, KI609_11680, KI609_13265, KI609_19795.
  L-2-Aminoadipate 6-semialdehyde <=> L-2-Aminoadipate (R13037). Catalysed by L-aminoadipate-semialdehyde dehydrogenase: KI609_06870.
  [Dihydrolipoyllysine-residue succinyltransferase] S-glutaryldihydrolipoyllysine => Glutaryl-CoA. Glutaryl-CoA + Enzyme N6-(dihydrolipoyl)lysine <=> CoA + [Dihydrolipoyllysine-residue succinyltransferase] S-glutaryldihydrolipoyllysine (R02571, EC 2.3.1.61). Catalysed by 2-oxoglutarate dehydrogenase E2 component (dihydrolipoamide succinyltransferase): odhB (KI609_11325).
  Enzyme N6-(dihydrolipoyl)lysine => Enzyme N6-(lipoyl)lysine. Enzyme N6-(dihydrolipoyl)lysine + NAD+ <=> Enzyme N6-(lipoyl)lysine + NADH + H+ (R07618, EC 1.8.1.4). Catalysed by dihydrolipoyl dehydrogenase: lpdA (KI609_11330), lpdA (KI609_12520), KI609_12700.
  4-Trimethylammoniobutanal => 4-Trimethylammoniobutanoate. 4-Trimethylammoniobutanal + NAD+ + H2O <=> 4-Trimethylammoniobutanoate + NADH + H+ (R03283, EC 1.2.1.3). Catalysed by aldehyde dehydrogenase (NAD+): KI609_14265.

Name of this pathway: Lysine degradation - Acidovorax radicis
KEGG pathway arad00310
Class: Metabolism > Amino acid metabolism
